Pathway: Fanconi anemia pathway - Cyclopterus lumpus (lumpfish)
KEGG pathway clum03460
Organism: Cyclopterus lumpus (lumpfish) (Eukaryotes > Animals > Fishes > other Teleostei)
The steps and any description are KEGG's general ones. This genome's genes are matched to them by orthology.
Class: Genetic Information Processing > Replication and repair

The Fanconi anemia pathway is required for the efficient repair of damaged DNA, especially interstrand cross-links (ICLs). DNA ICL is directly recognized by FANCM and associated proteins, that recruit the FA core complex. The FA core complex monoubiquitinates FANCD2 and FANCI. The monoubiquitinated FANCD2/FANCI becomes an active form and interacts with a series of DNA repair proteins and facilitates downstream repair pathways. Fanconi anemia is caused by mutations in one of at least 13 FA genes and is characterized by congenital growth abnormalities, bone marrow failure and cancer predisposition.

Interactions and regulation (reference wiring, genes placed by orthology):
Key: -> activation, -| inhibition, => induced expression, =| repressed expression, --- binding, -+- dissociation, ..> indirect effect, -/- lost interaction, ... state change.
The complex of atrip + atr phosphorylates fancm, fanca, fancg and fanci
fancm --- faap24; cenps/cenpx
faap24 --- telo2
telo2 -> atr
atr phosphorylates 117748519 [BRCA1]
the complex of usp1 + 117746152 [WDR48] -| fancl
The complex of fancm + fancg + fancl + faap100 + fanca + fancb + cenps/cenpx + fancc + faap24 + hes1/hes4/117746678 [HES1] + fance + fancf ubiquitinates fanci and fancd2
fancd2 -> brca2; fan1
brca2 -> rad51
fan1 -> the complex of mlh1 + pms2
the complex of blm + rmi1 + rmi2 + top3a/top3b --- fancm; rpa1 group (rpa1, rpa2, rpa3, 117742361 [RFA1], 117739261 [RFA2])
brip1 --- the complex of palb2 + brca2
brip1 -> the complex of mlh1 + pms2
the complex of palb2 + brca2 -> rad51c

Genes:
rev3l (117727883): DNA polymerase zeta catalytic subunit isoform X1 [K02350; EC 2.7.7.7]
top3a (117735267): DNA topoisomerase 3-alpha [K03165; EC 5.6.2.1]
top3b (117736526): DNA topoisomerase 3-beta-1 [K03165; EC 5.6.2.1]
polh (117743648): DNA polymerase eta [K03509; EC 2.7.7.7]
poli (117736789): DNA polymerase iota isoform X1 [K03510; EC 2.7.7.7]
polk (117736086): DNA polymerase kappa [K03511; EC 2.7.7.7]
rev1 (117750492): LOW QUALITY PROTEIN: DNA repair protein REV1 [K03515; EC 2.7.7.-]
rad51 (117727795): DNA repair protein RAD51 homolog 1 [K04482]
hes1 (117729697): hairy-related 6 [K06054]
hes4 (117734159): hairy-related 9 isoform X1 [K06054]
117746678: transcription factor HES-1-B-like [K06054]
atr (117751082): serine/threonine-protein kinase ATR [K06640; EC 2.7.11.1]
rpa1 (117741412): replication protein A 70 kDa DNA-binding subunit [K07466]
117742361: replication protein A 70 kDa DNA-binding subunit-like isoform X1 [K07466]
mlh1 (117743608): DNA mismatch repair protein Mlh1 [K08734]
brca2 (117741230): breast cancer type 2 susceptibility protein isoform X1 [K08775]
mus81 (117747520): crossover junction endonuclease MUS81 isoform X1 [K08991; EC 3.1.22.-]
slx4 (117728720): structure-specific endonuclease subunit SLX4 isoform X1 [K10484]
117748519: uncharacterized protein LOC117748519 [K10605; EC 2.3.2.27]
fancl (117743670): E3 ubiquitin-protein ligase FANCL isoform X1 [K10606; EC 2.3.2.27]
117739261: replication protein A 32 kDa subunit-like [K10739]
rpa2 (117745052): replication protein A 32 kDa subunit [K10739]
rpa3 (117738902): replication protein A 14 kDa subunit [K10740]
ercc4 (117749171): DNA repair endonuclease XPF [K10848; EC 3.1.-.-]
ercc1 (117750389): DNA excision repair protein ERCC-1 [K10849]
pms2 (117748429): mismatch repair endonuclease PMS2 isoform X1 [K10858]
rad51c (117733493): DNA repair protein RAD51 homolog 3 [K10870]
eme1 (117748712): crossover junction endonuclease EME1 [K10882; EC 3.1.22.-]
fanca (117732428): Fanconi anemia group A protein isoform X1 [K10888]
fancb (117750131): Fanconi anemia group B protein isoform X1 [K10889]
fancc (117736956): Fanconi anemia group C protein isoform X1 [K10890]
fancd2 (117730473): LOW QUALITY PROTEIN: Fanconi anemia group D2 protein [K10891]
fance (117734151): Fanconi anemia group E protein isoform X1 [K10892]
fancf (117732478): Fanconi anemia group F protein [K10893]
fancg (117736990): Fanconi anemia group G protein isoform X1 [K10894]
fanci (117732184): Fanconi anemia group I protein isoform X1 [K10895]
fancm (117751406): LOW QUALITY PROTEIN: Fanconi anemia group M protein [K10896]
palb2 (117728628): partner and localizer of BRCA2 isoform X1 [K10897]
faap24 (117732555): Fanconi anemia core complex-associated protein 24 [K10898]
blm (117732752): Bloom syndrome protein homolog isoform X1 [K10901; EC 5.6.2.4]
atrip (117731049): ATR-interacting protein isoform X1 [K10905]
rmi1 (117736844): recQ-mediated genome instability protein 1 isoform X1 [K10990]
faap100 (117749193): Fanconi anemia core complex-associated protein 100 [K10993]
telo2 (117748582): telomere length regulation protein TEL2 homolog [K11137]
cenps (117731302): centromere protein S [K11511]
usp1 (117729264): LOW QUALITY PROTEIN: ubiquitin carboxyl-terminal hydrolase 1 [K11832; EC 3.4.19.12]
slx1b (117747727): structure-specific endonuclease subunit SLX1 [K15078; EC 3.6.1.-]
cenpx (117735453): centromere protein X isoform X1 [K15360]
117746152: WD repeat-containing protein 48 isoform X1 [K15361]
brip1 (117728291): Fanconi anemia group J protein isoform X1 [K15362; EC 5.6.2.3]
fan1 (117732874): fanconi-associated nuclease 1 [K15363; EC 3.1.21.-, 3.1.4.1]
rmi2 (117735016): recQ-mediated genome instability protein 2 isoform X1 [K15365]
poln (117748129): DNA polymerase nu [K16618; EC 2.7.7.7]
